A KEGG organism pathway
Organism: Streptomyces yangpuensis (Prokaryotes > Bacteria > Actinomycetota > Streptomyces)
Projected from a reference pathway through KEGG orthologs, so not all of it need apply to this organism.

Reactions
  di-trans,poly-cis-Undecaprenyl diphosphate => di-trans,poly-cis-Undecaprenyl phosphate. di-trans,poly-cis-Undecaprenyl diphosphate + H2O <=> di-trans,poly-cis-Undecaprenyl phosphate + Orthophosphate (R05627, EC 3.6.1.27). Catalysed by undecaprenyl-diphosphatase: NRK68_05615; undecaprenyl-diphosphatase: NRK68_15840.
  UDP-N-acetyl-D-glucosamine + di-trans,poly-cis-Undecaprenyl phosphate => N-Acetyl-alpha-D-glucosaminyl-diphospho-ditrans,octacis-undecaprenol. UDP-N-acetyl-D-glucosamine + di-trans,poly-cis-Undecaprenyl phosphate <=> N-Acetyl-alpha-D-glucosaminyl-diphospho-ditrans,octacis-undecaprenol + UMP (R12859, EC 2.7.8.33). Catalysed by UDP-GlcNAc:undecaprenyl-phosphate/decaprenyl-phosphate GlcNAc-1-phosphate transferase: NRK68_23470.
  N-Acetyl-alpha-D-glucosaminyl-diphospho-ditrans,octacis-undecaprenol + UDP-N-acetyl-D-mannosamine => N-Acetyl-beta-D-mannosaminyl-(1->4)-N-acetyl-alpha-D-glucosaminyl-diphospho-ditrans,octacis-undecaprenol. UDP-N-acetyl-D-mannosamine + N-Acetyl-alpha-D-glucosaminyl-diphospho-ditrans,octacis-undecaprenol <=> N-Acetyl-beta-D-mannosaminyl-(1->4)-N-acetyl-alpha-D-glucosaminyl-diphospho-ditrans,octacis-undecaprenol + UDP (R06129, EC 2.4.1.187). Catalysed by N-acetylglucosaminyldiphosphoundecaprenol N-acetyl-beta-D-mannosaminyltransferase: NRK68_27310.
  CDP-glycerol + 4-O-[(2R)-1-Glycerophospho]-N-acetyl-beta-D-mannosaminyl-(1->4)-N-acetyl-alpha-D-glucosaminyl-diphospho-ditrans,octacis-undecaprenol => PolyGroP-WTA. n CDP-glycerol + 4-O-[(2R)-1-Glycerophospho]-N-acetyl-beta-D-mannosaminyl-(1->4)-N-acetyl-alpha-D-glucosaminyl-diphospho-ditrans,octacis-undecaprenol <=> n CMP + PolyGroP-WTA (R12861, EC 2.7.8.12). Catalysed by CDP-glycerol glycerophosphotransferase: NRK68_03300, NRK68_11655.

The pathway described above: Teichoic acid biosynthesis - Streptomyces yangpuensis
KEGG pathway syan00552
Class: Metabolism > Glycan biosynthesis and metabolism
